Amino acid metabolism > aspartate group amino acid biosynthesis > aspartate-derived amino acids > threonine
Solanum lycopersicum, MapMan bin assignment (MapMan store resource 539)

Identifier: 4.2.2.7
Parent bin: Amino acid metabolism > aspartate group amino acid biosynthesis > aspartate-derived amino acids
Child terms with annotated genes: Amino acid metabolism > aspartate group amino acid biosynthesis > aspartate-derived amino acids > threonine > threonine synthase (2)

Amino acid metabolism > aspartate group amino acid biosynthesis > aspartate-derived amino acids > threonine > threonine synthase (2):
LOC101260521, LOC101244777
